Organism: Eucalyptus grandis
Source: MapMan bin assignment (PLAZA 5.0)

Genes assigned to this bin (2):
- LOC104421800 (probable ubiquitin-conjugating enzyme E2 C)
- LOC104421489 (ubiquitin-conjugating enzyme E2 20)

MapMan bin: Cell cycle organisation > mitosis and meiosis > metaphase to anaphase transition > Anaphase-Promoting Complex/Cyclosome (APC/C)-dependent ubiquitination > E2 ubiquitin-conjugating protein
Identifier: 13.3.3.1.2
Parent bin: Cell cycle organisation > mitosis and meiosis > metaphase to anaphase transition > Anaphase-Promoting Complex/Cyclosome (APC/C)-dependent ubiquitination
